L-lysine degradation via saccharopine pathway in Hydrotalea sandarakina

Class: Amino-acid degradation. Proteins placed by automatic annotation (unreviewed entries).

Sub-pathway: glutaryl-CoA from L-lysine
Step 6 of 6: dihydrolipoyllysine-residue succinyltransferase (EC 2.3.1.61). Genes: LX80_01131 (A0A2W7S8J5)
  N(6)-[(R)-dihydrolipoyl]-L-lysyl-[protein] + succinyl-CoA = N(6)-[(R)-S(8)-succinyldihydrolipoyl]-L-lysyl-[protein] + CoA [RHEA:15213]
